L-phenylalanine biosynthesis in Methylacidimicrobium cyclopophantes

Class: Amino-acid biosynthesis. Proteins placed by automatic annotation (unreviewed entries).

Sub-pathway: phenylpyruvate from prephenate
Step 1 of 1: prephenate dehydratase (EC 4.2.1.51). Genes: pheA2 (MAMC_00063, A0A5E6M6A3)
  prephenate + H(+) = 3-phenylpyruvate + CO2 + H2O [RHEA:21648]
